Organism: Trochodendron aralioides
Source: MapMan bin assignment (PLAZA 5.0)

Genes assigned to this bin (9):
TAR376G0425 TAR626G0407 TAR624G0144 TAR629G0825 TAR627G0880 TAR381G1067 TAR374G0127 TAR625G1508 TAR375G0554

MapMan bin: RNA biosynthesis > transcriptional regulation > WRKY transcription factor activity > WRKY-regulatory transcriptional co-factor (VQ)
Identifier: 15.5.22.2
Parent bin: RNA biosynthesis > transcriptional regulation > WRKY transcription factor activity
